Organism: Aestuariispira insulae. Proteins placed by automatic annotation (unreviewed entries).

Other members. Genes: lspA (DFP90_10732, A0A3D9HGB6)

Pathway: lipoprotein biosynthesis (signal peptide cleavage) (protein modification) in Aestuariispira insulae.
